# Photosynthesis > photophosphorylation > photosystem II > photosynthetic acclimation > non-photochemical quenching (NPQ) > qE/qZ-type quenching > xanthophyll cycle

Organism: Manihot esculenta
Source: MapMan bin assignment (MapMan store resource 540)

Photosynthesis > photophosphorylation > photosystem II > photosynthetic acclimation > non-photochemical quenching (NPQ) > qE/qZ-type quenching > xanthophyll cycle > violaxanthin de-epoxidase (VDE) (1):
LOC110622852

Photosynthesis > photophosphorylation > photosystem II > photosynthetic acclimation > non-photochemical quenching (NPQ) > qE/qZ-type quenching > xanthophyll cycle > zeaxanthin epoxidase (ZEP) (2):
- LOC110630126 (zeaxanthin epoxidase, chloroplastic)
- LOC110625192 (zeaxanthin epoxidase, chloroplastic)

Identifier: 1.1.1.5.3.1.2
Parent bin: Photosynthesis > photophosphorylation > photosystem II > photosynthetic acclimation > non-photochemical quenching (NPQ) > qE/qZ-type quenching
Child terms with annotated genes: Photosynthesis > photophosphorylation > photosystem II > photosynthetic acclimation > non-photochemical quenching (NPQ) > qE/qZ-type quenching > xanthophyll cycle > violaxanthin de-epoxidase (VDE) (1); Photosynthesis > photophosphorylation > photosystem II > photosynthetic acclimation > non-photochemical quenching (NPQ) > qE/qZ-type quenching > xanthophyll cycle > zeaxanthin epoxidase (ZEP) (2)
